MapMan bin: Protein biosynthesis > ribosome biogenesis > large ribosomal subunit (LSU) > LSU processome > pre-60S ribosomal subunit nuclear export > NOC export complexes > component NOC1/SWA2
Species: Schrenkiella parvula
Database: MapMan bin assignment (PLAZA 5.0)
Identifier: 17.1.2.2.2.1.1
Parent bin: Protein biosynthesis > ribosome biogenesis > large ribosomal subunit (LSU) > LSU processome > pre-60S ribosomal subunit nuclear export > NOC export complexes

Genes assigned to this bin (1):
- Sp5g27520
